Phenylalanine metabolism - Lentisphaerota bacterium zth2
KEGG pathway lbv00360
Organism: Lentisphaerota bacterium zth2 (Prokaryotes > Bacteria > Lentisphaerota > unclassified Lentisphaerota)
Genes are placed on KEGG's reference pathway by orthology. The organism may not use every step.
Only part of this genome's gene assignments is listed here.
Class: Metabolism > Amino acid metabolism

Reactions
- Phenylacetic acid => Phenylacetyl-CoA. ATP + Phenylacetic acid + CoA <=> AMP + Diphosphate + Phenylacetyl-CoA (R02539, EC 6.2.1.30). Catalysed by phenylacetate-CoA ligase: JYG24_01670.
- Phenylpyruvate <=> L-Phenylalanine. L-Phenylalanine + 2-Oxoglutarate <=> Phenylpyruvate + L-Glutamate (R00694, EC 2.6.1.9). Catalysed by histidinol-phosphate aminotransferase: JYG24_11595.
